Heme O biosynthesis in Ferrimicrobium acidiphilum DSM 19497

Class: Porphyrin-containing compound metabolism. Proteins placed by automatic annotation (unreviewed entries).

Sub-pathway: heme O from protoheme
Step 1 of 1: heme o synthase (EC 2.5.1.141). Genes: ctaB (FEAC_24930, A0A0D8FRA3)
  heme b + (2E,6E)-farnesyl diphosphate + H2O = Fe(II)-heme o + diphosphate [RHEA:28070]
